L-cysteine biosynthesis in Parvibaculum lavamentivorans DS-1

Class: Amino-acid biosynthesis. Proteins placed by automatic annotation (unreviewed entries).

Sub-pathway: L-cysteine from L-serine
Step 1 of 2: serine O-acetyltransferase (EC 2.3.1.30). Genes: Plav_2624 (A7HWE9)
  L-serine + acetyl-CoA = O-acetyl-L-serine + CoA [RHEA:24560]
